MapMan bin: Cellular respiration > tricarboxylic acid cycle > isocitrate dehydrogenase dimer > regulatory component
Species: Arabidopsis thaliana
Database: MapMan bin assignment (Mercator4 X4, Ensembl Plants 39)
Identifier: 2.3.3.2
Parent bin: Cellular respiration > tricarboxylic acid cycle > isocitrate dehydrogenase dimer

Genes assigned to this bin (2):
- IDH-III (isocitrate dehydrogenase III)
- IDH2 (isocitrate dehydrogenase subunit 2)
